Organism: Setaria viridis
Source: PlantRegMap
Method: promoter motif matches that lie in conserved elements or pass the FunTFBS conservation filter

Targets with a functional binding site (FunTFBS) (16):
Sevir.1G378900, Sevir.2G061200, Sevir.2G096800, Sevir.2G430400, Sevir.2G456500, Sevir.3G132600, Sevir.3G153100, Sevir.3G281500, Sevir.4G230000, Sevir.5G282900, Sevir.6G126100, Sevir.6G137400, Sevir.7G201800, Sevir.8G143500, Sevir.8G204400, Sevir.9G452300

Targets with a motif in a conserved element (44):
Sevir.1G140400, Sevir.1G210400, Sevir.1G281900, Sevir.1G282000, Sevir.1G325100, Sevir.1G325800, Sevir.1G338800, Sevir.2G080200, Sevir.2G159000, Sevir.3G007600, Sevir.3G008400, Sevir.3G024600, Sevir.3G226600, Sevir.3G266900, Sevir.3G339600, Sevir.4G166500, Sevir.4G196100, Sevir.5G215000, Sevir.5G246200, Sevir.5G344500, Sevir.5G443800, Sevir.6G060800, Sevir.6G166300, Sevir.7G129000, Sevir.7G196300,
Sevir.7G251300, Sevir.7G270700, Sevir.7G270800, Sevir.8G021200, Sevir.9G040600, Sevir.9G062000, Sevir.9G106300, Sevir.9G161700, Sevir.9G225200, Sevir.9G257400, Sevir.9G314500, Sevir.9G329600, Sevir.9G377500, Sevir.9G381300, Sevir.9G430000, Sevir.9G512600, Sevir.9G538200, Sevir.9G545200, Sevir.9G564500

Regulon: Sevir.7G141200 targets
